# Cell cycle organisation > mitosis and meiosis > meiotic recombination > DNA strand exchange > RPA presynaptic filament assembly factor complex > component RPA2

Organism: Acer truncatum
Source: MapMan bin assignment (PLAZA 5.0)

Genes assigned to this bin (2):
- Atru.chr7.608
- Atru.chr7.2627

Identifier: 13.3.5.4.4.2
Parent bin: Cell cycle organisation > mitosis and meiosis > meiotic recombination > DNA strand exchange > RPA presynaptic filament assembly factor complex
